Organism: Spirodela polyrhiza
Source: MapMan bin assignment (PLAZA 5.0)

Genes assigned to this bin (1):
- Spipo17G0016400

MapMan bin: Nutrient uptake > metal homeostasis > iron > regulation > bHLH-Ib-class iron/copper homeostasis regulator
Identifier: 25.4.2.1.6
Parent bin: Nutrient uptake > metal homeostasis > iron > regulation
